Gut microbiome atlas model msp_0658: genome-scale metabolic model of unclassified Bacteroides (metagenomic species pangenome msp_0658)
An automatically built model of a metagenomic species pangenome from the Human Gut Microbiome Atlas. It has no gene rules.

The model has 1651 reactions, 1606 metabolites and 0 genes. Metabolites by compartment: cytosol 1453, boundary 149, extracellular 3, extracellularC 1.
The model file names no subsystems; reactions are grouped by the subsystem or pathway that their identifiers have in BiGG, VMH, KEGG or MetaCyc, so a group may be only a fragment of its pathway.

Subsystems (reactions, genes):
- Reactions with no subsystem: 463, 0
- Transport: 161, 0
- Exchange and demand reactions: 140, 0
- Purine metabolism: 69, 0
- Pyrimidine metabolism: 49, 0
- Fatty acid biosynthesis: 46, 0
- Porphyrin and chlorophyll metabolism: 28, 0
- Glycine, serine and threonine metabolism: 25, 0
- Cysteine and methionine metabolism: 18, 0
- Phenylalanine, tyrosine and tryptophan biosynthesis: 18, 0
- Ubiquinone and other terpenoid-quinone biosynthesis: 18, 0
- Starch and sucrose metabolism: 17, 0
- Glycolysis / Gluconeogenesis: 17, 0
- Alanine, aspartate and glutamate metabolism: 17, 0
- Arginine and proline metabolism: 17, 0
- Aminoacyl-tRNA biosynthesis: 17, 0
- Galactose metabolism: 16, 0
- Folate biosynthesis: 16, 0
- One carbon pool by folate: 16, 0
- Terpenoid backbone biosynthesis: 16, 0
- Amino sugar and nucleotide sugar metabolism: 15, 0
- Nicotinate and nicotinamide metabolism: 15, 0
- Glutathione metabolism: 14, 0
- Lysine biosynthesis: 14, 0
- Glycerophospholipid metabolism: 14, 0
- Pentose phosphate pathway: 14, 0
- Fructose and mannose metabolism: 13, 0
- Valine, leucine and isoleucine biosynthesis: 13, 0
- Lipopolysaccharide biosynthesis: 13, 0
- Pantothenate and CoA biosynthesis: 12, 0
- Riboflavin metabolism: 11, 0
- Pyruvate metabolism: 11, 0
- Histidine metabolism: 11, 0
- Drug metabolism - other enzymes: 11, 0
- Vitamin B6 metabolism: 10, 0
- Pentose and glucuronate interconversions: 10, 0
- Thiamine metabolism: 10, 0
- Fatty Acid Degradation: 10, 0
- Steroid hormone biosynthesis: 10, 0
- Citrate cycle (TCA cycle): 9, 0
- Butanoate metabolism: 9, 0
- Peptidoglycan biosynthesis: 9, 0
- Streptomycin biosynthesis: 8, 0
- Propanoate metabolism: 8, 0
- Glycerolipid metabolism: 8, 0
- Primary bile acid biosynthesis: 8, 0
- Glyoxylate and dicarboxylate metabolism: 7, 0
- Valine, leucine and isoleucine degradation: 7, 0
- Nitrogen metabolism: 6, 0
- Phenylalanine metabolism: 6, 0
- Aminobenzoate degradation: 6, 0
- Sphingolipid metabolism: 6, 0
- Fatty acid elongation: 6, 0
- alpha-Linolenic acid metabolism: 6, 0
- Benzoate degradation: 5, 0
- Methane metabolism: 5, 0
- Biotin metabolism: 5, 0
- Inositol phosphate metabolism: 5, 0
- Cyanoamino acid metabolism: 5, 0
- Sulfur metabolism: 4, 0
- Tryptophan metabolism: 4, 0
- Phenylpropanoid biosynthesis: 4, 0
- Retinol metabolism: 4, 0
- D-Glutamine and D-glutamate metabolism: 3, 0
- D-Alanine metabolism: 3, 0
- beta-Alanine metabolism: 3, 0
- Phosphonate and phosphinate metabolism: 3, 0
- Selenocompound metabolism: 3, 0
- Nitrotoluene degradation: 3, 0
- Taurine and hypotaurine metabolism: 2, 0
- Synthesis and degradation of ketone bodies: 2, 0
- Carbon fixation in photosynthetic organisms: 2, 0
- Tyrosine metabolism: 2, 0
- L-idonate degradation: 2, 0
- Penicillin and cephalosporin biosynthesis: 2, 0
- Ether lipid metabolism: 2, 0
- Butirosin and neomycin biosynthesis: 2, 0
- Polyketide sugar unit biosynthesis: 2, 0
- tetrahydropteridine recycling: 2, 0
- Lipoic acid metabolism: 2, 0
- superpathway of fatty acid biosynthesis II (plant): 2, 0
- (aminomethyl)phosphonate degradation: 1, 0
- Tropane, piperidine and pyridine alkaloid biosynthesis: 1, 0
- nylon-6 oligomer degradation: 1, 0
- pyruvate fermentation to acetate and lactate I: 1, 0
- superoxide radicals degradation: 1, 0
- glucose and glucose-1-phosphate degradation: 1, 0
- superpathway of chorismate metabolism: 1, 0
- S-methyl-5-thio-alpha-D-ribose 1-phosphate degradation II: 1, 0
- beta-alanine biosynthesis II: 1, 0
- choline-O-sulfate degradation: 1, 0
- superpathway of (Kdo)2-lipid A biosynthesis: 1, 0
- sedoheptulose bisphosphate bypass: 1, 0
- homospermidine biosynthesis: 1, 0
- L-lysine biosynthesis I: 1, 0
- methylglyoxal degradation VI: 1, 0
- Lysine degradation: 1, 0
- superpathway of seleno-compound metabolism: 1, 0
- D-Arginine and D-ornithine metabolism: 1, 0
- lactose degradation II: 1, 0
- Chloroalkane and chloroalkene degradation: 1, 0
- Biosynthesis of ansamycins: 1, 0
- Biosynthesis of vancomycin group antibiotics: 1, 0
- Metabolism of xenobiotics by cytochrome P450: 1, 0
- colanic acid building blocks biosynthesis: 1, 0
- kojibiose degradation: 1, 0
- long-chain fatty acid activation: 1, 0
- N-Glycan biosynthesis: 1, 0
- S-adenosyl-L-methionine cycle I: 1, 0
- Salmonella enterica serotype O:4 O antigen biosynthesis (group B1): 1, 0
- Glycosphingolipid biosynthesis - ganglio series: 1, 0
- UREA CYCLE: 1, 0
- vancomycin resistance I: 1, 0
- Ascorbate and aldarate metabolism: 1, 0
- Biosynthesis of unsaturated fatty acids: 1, 0
- Styrene degradation: 1, 0
- superpathway of cytosolic glycolysis (plants), pyruvate dehydrogenase and TCA cycle: 1, 0
- palmitate biosynthesis I (animals and fungi): 1, 0
- superpathway of branched chain amino acid biosynthesis: 1, 0
- spermine and spermidine degradation I: 1, 0
- superpathway of phospholipid biosynthesis I (bacteria): 1, 0
- 1,5-anhydrofructose degradation: 1, 0
- sulfide oxidation III (persulfide dioxygenase): 1, 0
- ATP biosynthesis: 1, 0
- L-leucine degradation I: 1, 0

Biomass reaction Biomass_Bacteria: 54.613 H2O + 59.98 ATP + 0.001787 NAD + 4.5e-05 NADH + 0.000335 NADPH + 0.000112 NADP + 0.000168 CoA + 0.01128 NH3 + 0.000223 FAD + 0.000223 Pyridoxal phosphate + 0.000223 S-Adenosyl-L-methionine + 0.000279 Acetyl-CoA + 0.2557 L-Glutamate + 0.000223 Heme + 0.003008 Mn2+ + 0.5953 Glycine + 0.003008 Zn2+ + 0.4991 L-Alanine + 0.2091 GTP + 0.3334 L-Lysine + 0.2342 L-Aspartate + 0.000223 GSH + 0.00376 Sulfate + 0.2874 L-Arginine + 0.1298 CTP + 0.2557 L-Glutamine + 0.2097 L-Serine + 0.000223 TPP + 0.003008 Cu2+ + 0.1493 L-Methionine + 0.1401 UTP + 0.004512 Ca2+ + 0.05523 L-Tryptophan + 0.18 L-Phenylalanine + 0.134 L-Tyrosine + 3.1e-05 Malonyl-CoA + 9.8e-05 Succinyl-CoA + 0.08899 L-Cysteine + 0.000223 Tetrahydrofolate + 0.004512 Cl- + 0.4378 L-Leucine + 0.02481 dATP + 0.03327 Putrescine + 0.0921 L-Histidine + 0.000223 5-10-Methylenetetrahydrofolate + 0.2148 L-Proline + 0.2342 L-Asparagine + 0.003008 Co2+ + 0.4119 L-Valine + 0.2465 L-Threonine + 0.000223 10-Formyltetrahydrofolate + 0.000223 Chorismate + 0.000223 Riboflavin + 0.02561 dGTP + 0.007519 Mg + 0.006744 Spermidine + 0.2823 L-Isoleucine + 0.000223 5-Methyltetrahydrofolate + 0.02561 dCTP + 0.02481 TTP + 0.000223 Siroheme + 5.5e-05 Bactoprenyl diphosphate + 0.006767 Fe2+ + 0.006767 fe3 + 0.001345 two linked disacharide tripeptide murein units (uncrosslinked, middle of chain) + 0.000605 two disacharide linked murein units, tripeptide crosslinked tetrapeptide (A2pm->D-ala) (middle of chain) + 0.005381 two linked disacharide tetrapeptide murein units (uncrosslinked, middle of chain) + 0.005448 two disacharide linked murein units, tetrapeptide corsslinked tetrapeptide (A2pm->D-ala) (middle of chain) + 0.000673 three disacharide linked murein units (tetrapeptide crosslinked tetrapeptide (A2pm->D-ala) & tetrapeptide corsslinked tetrapeptide (A2pm->D-ala)) (middle of chain) => 59.81 ADP + 58.8062 Phosphate + 0.7498 PPi + 59.81 H+ + Biomass